CMP-3-deoxy-D-manno-octulosonate biosynthesis in Candidatus Sulfobium mesophilum

Class: Nucleotide-sugar biosynthesis. Proteins placed by automatic annotation (unreviewed entries).

Sub-pathway: CMP-3-deoxy-D-manno-octulosonate from 3-deoxy-D-manno-octulosonate and CTP
Step 1 of 1: 3-deoxy-manno-octulosonate cytidylyltransferase (EC 2.7.7.38). Genes: kdsB (NBG4_1090005, A0A2U3QE53)
  3-deoxy-alpha-D-manno-oct-2-ulosonate + CTP = CMP-3-deoxy-beta-D-manno-octulosonate + diphosphate [RHEA:23448]
